Phenylacetate degradation in Streptomyces bathyalis

Class: Aromatic compound metabolism. Proteins placed by automatic annotation (unreviewed entries).

Member: phenylacetate--CoA ligase (EC 6.2.1.30). Genes: paaF (G4Z16_02865, A0A7T1T323)
  2-phenylacetate + ATP + CoA = phenylacetyl-CoA + AMP + diphosphate [RHEA:20956]
